Cell wall organisation > hemicellulose > xyloglucan > modification and degradation > xyloglucan endotransglucosylase/hydrolase
Zostera marina, MapMan bin assignment (PLAZA 5.0)

Identifier: 21.2.1.2.6
Parent bin: Cell wall organisation > hemicellulose > xyloglucan > modification and degradation

Genes assigned to this bin (1):
- Zosma05g26290
